Pentose phosphate pathway in Candidatus Sungbacteria bacterium

Genome GCA_016432465.1 (Other_Bacteria); 3 of 8 orthologous groups present.

- Rpe, Ribulose-5-phosphate 3-epimerase (COG0036; EC 5.1.3.1): HYW89_00400 (QQG45387.1, 243 aa)
  D-ribulose 5-phosphate = D-xylulose 5-phosphate
- RpiB, Ribose 5-phosphate isomerase B (COG0698; EC 5.3.1.6): HYW89_00185 (QQG45347.1, 149 aa), HYW89_00405 (QQG45388.1, 151 aa)
  aldehydo-D-ribose 5-phosphate = D-ribulose 5-phosphate
- TktA, Transketolase (COG0021; EC 2.2.1.1): HYW89_00760 (QQG45455.1, 633 aa)
  D-sedoheptulose 7-phosphate + D-glyceraldehyde 3-phosphate = aldehydo-D-ribose 5-phosphate + D-xylulose 5-phosphate
Not found in this genome: Zwf (COG0364), Pgl (COG0363), Gnd (COG0362), RpiA (COG0120), TalB (COG0176)
